Peptidoglycan biosynthesis - Piscibacter tructae 9N8
KEGG pathway ptra00550
Organism: Piscibacter tructae 9N8
Derived from the reference map by orthology, which does not show that the pathway is active here.
Only part of this genome's gene assignments is listed here.
Class: Metabolism > Glycan biosynthesis and metabolism

Peptidoglycan is a macromolecule made of long aminosugar strands cross-linked by short peptides. It forms the cell wall in bacteria surrounding the cytoplasmic membrane. The glycan strands are typically comprised of repeating N-acetylglucosamine (GlcNAc) and N-acetylmuramic acid (MurNAc) disaccharides. Each MurNAc is linked to a peptide of three to five amino acid residues. Disaccharide subunits are first assembled on the cytoplasmic side of the bacterial membrane on a polyisoprenoid anchor (lipid I and II). Polymerization of disaccharide subunits by transglycosylases and cross-linking of glycan strands by transpeptidases occur on the other side of the membrane. Bacterial cell wall biosynthesis inhibitors form a major class of antibiotics.

## Reactions
  D-Alanine <=> D-Alanyl-D-alanine. ATP + 2 D-Alanine <=> ADP + Orthophosphate + D-Alanyl-D-alanine (R01150, EC 6.3.2.4). Catalysed by D-alanine-D-alanine ligase: F9N8_21040.
